Transport, extracellular in Lachnospiraceae nov ERR1022272 (part 2 of 2)
Subsystem of AGORA2 Lachnospiraceae nov ERR1022272, a genome-scale metabolic model of Lachnospiraceae nov ERR1022272, version 2.01. It holds 124 reactions and 127 genes.
Reactions are grouped by the subsystem they have in other AGORA2 strains.

51. Glycyl-L-methionine transport via ABC system (GLYMETabc)
   ATP [cytoplasm] + Glycyl-L-methionine [extracellular] + H2O [cytoplasm] -> ADP [cytoplasm] + Glycyl-L-methionine [cytoplasm] + H+ [cytoplasm] + phosphate [cytoplasm]
   Genes: ERR1022272.contigs.RAST.CDS.1615 or ERR1022272.contigs.RAST.CDS.3492 or ERR1022272.contigs.RAST.CDS.3271 or ERR1022272.contigs.RAST.CDS.1543 or ERR1022272.contigs.RAST.CDS.739 or ERR1022272.contigs.RAST.CDS.363 or ERR1022272.contigs.RAST.CDS.2567 or ERR1022272.contigs.RAST.CDS.737 or ERR1022272.contigs.RAST.CDS.3490 or ERR1022272.contigs.RAST.CDS.1544 or ERR1022272.contigs.RAST.CDS.1614 or ERR1022272.contigs.RAST.CDS.2568 or ERR1022272.contigs.RAST.CDS.738 or ERR1022272.contigs.RAST.CDS.3491 or ERR1022272.contigs.RAST.CDS.362 or ERR1022272.contigs.RAST.CDS.1547 or ERR1022272.contigs.RAST.CDS.3519 or ERR1022272.contigs.RAST.CDS.2573 or ERR1022272.contigs.RAST.CDS.2574 or ERR1022272.contigs.RAST.CDS.1961 or ERR1022272.contigs.RAST.CDS.359 or ERR1022272.contigs.RAST.CDS.3488 or ERR1022272.contigs.RAST.CDS.2571 or ERR1022272.contigs.RAST.CDS.735 or ERR1022272.contigs.RAST.CDS.1611 or ERR1022272.contigs.RAST.CDS.3537 or ERR1022272.contigs.RAST.CDS.802

52. Glycyl-L-phenylalanine transport via ABC system (GLYPHEabc)
   ATP [cytoplasm] + Glycylphenylalanine [extracellular] + H2O [cytoplasm] -> ADP [cytoplasm] + Glycylphenylalanine [cytoplasm] + H+ [cytoplasm] + phosphate [cytoplasm]
   Genes: ERR1022272.contigs.RAST.CDS.3492 or ERR1022272.contigs.RAST.CDS.3271 or ERR1022272.contigs.RAST.CDS.1615 or ERR1022272.contigs.RAST.CDS.2567 or ERR1022272.contigs.RAST.CDS.739 or ERR1022272.contigs.RAST.CDS.1543 or ERR1022272.contigs.RAST.CDS.363 or ERR1022272.contigs.RAST.CDS.3490 or ERR1022272.contigs.RAST.CDS.737 or ERR1022272.contigs.RAST.CDS.362 or ERR1022272.contigs.RAST.CDS.3491 or ERR1022272.contigs.RAST.CDS.738 or ERR1022272.contigs.RAST.CDS.2568 or ERR1022272.contigs.RAST.CDS.1614 or ERR1022272.contigs.RAST.CDS.1544 or ERR1022272.contigs.RAST.CDS.1547 or ERR1022272.contigs.RAST.CDS.2574 or ERR1022272.contigs.RAST.CDS.2573 or ERR1022272.contigs.RAST.CDS.3519 or ERR1022272.contigs.RAST.CDS.1961 or ERR1022272.contigs.RAST.CDS.2571 or ERR1022272.contigs.RAST.CDS.3488 or ERR1022272.contigs.RAST.CDS.359 or ERR1022272.contigs.RAST.CDS.802 or ERR1022272.contigs.RAST.CDS.3537 or ERR1022272.contigs.RAST.CDS.735 or ERR1022272.contigs.RAST.CDS.1611

53. Glycyl-L-proline transport via ABC system (GLYPROabc)
   ATP [cytoplasm] + Glycylproline [extracellular] + H2O [cytoplasm] -> ADP [cytoplasm] + Glycylproline [cytoplasm] + H+ [cytoplasm] + phosphate [cytoplasm]
   Genes: ERR1022272.contigs.RAST.CDS.1543 or ERR1022272.contigs.RAST.CDS.739 or ERR1022272.contigs.RAST.CDS.363 or ERR1022272.contigs.RAST.CDS.2567 or ERR1022272.contigs.RAST.CDS.1615 or ERR1022272.contigs.RAST.CDS.3492 or ERR1022272.contigs.RAST.CDS.3271 or ERR1022272.contigs.RAST.CDS.3490 or ERR1022272.contigs.RAST.CDS.737 or ERR1022272.contigs.RAST.CDS.3491 or ERR1022272.contigs.RAST.CDS.362 or ERR1022272.contigs.RAST.CDS.1544 or ERR1022272.contigs.RAST.CDS.2568 or ERR1022272.contigs.RAST.CDS.1614 or ERR1022272.contigs.RAST.CDS.738 or ERR1022272.contigs.RAST.CDS.3519 or ERR1022272.contigs.RAST.CDS.2573 or ERR1022272.contigs.RAST.CDS.2574 or ERR1022272.contigs.RAST.CDS.1547 or ERR1022272.contigs.RAST.CDS.1961 or ERR1022272.contigs.RAST.CDS.359 or ERR1022272.contigs.RAST.CDS.2571 or ERR1022272.contigs.RAST.CDS.3488 or ERR1022272.contigs.RAST.CDS.1611 or ERR1022272.contigs.RAST.CDS.735 or ERR1022272.contigs.RAST.CDS.802 or ERR1022272.contigs.RAST.CDS.3537

54. Glycyl-L-tyrosine transport via ABC system (GLYTYRabc)
   ATP [cytoplasm] + Glycyl-L-tyrosine [extracellular] + H2O [cytoplasm] -> ADP [cytoplasm] + Glycyl-L-tyrosine [cytoplasm] + H+ [cytoplasm] + phosphate [cytoplasm]
   Genes: ERR1022272.contigs.RAST.CDS.363 or ERR1022272.contigs.RAST.CDS.739 or ERR1022272.contigs.RAST.CDS.1543 or ERR1022272.contigs.RAST.CDS.2567 or ERR1022272.contigs.RAST.CDS.1615 or ERR1022272.contigs.RAST.CDS.3271 or ERR1022272.contigs.RAST.CDS.3492 or ERR1022272.contigs.RAST.CDS.737 or ERR1022272.contigs.RAST.CDS.3490 or ERR1022272.contigs.RAST.CDS.362 or ERR1022272.contigs.RAST.CDS.3491 or ERR1022272.contigs.RAST.CDS.738 or ERR1022272.contigs.RAST.CDS.1614 or ERR1022272.contigs.RAST.CDS.2568 or ERR1022272.contigs.RAST.CDS.1544 or ERR1022272.contigs.RAST.CDS.1961 or ERR1022272.contigs.RAST.CDS.1547 or ERR1022272.contigs.RAST.CDS.3519 or ERR1022272.contigs.RAST.CDS.2573 or ERR1022272.contigs.RAST.CDS.2574 or ERR1022272.contigs.RAST.CDS.735 or ERR1022272.contigs.RAST.CDS.1611 or ERR1022272.contigs.RAST.CDS.3537 or ERR1022272.contigs.RAST.CDS.802 or ERR1022272.contigs.RAST.CDS.359 or ERR1022272.contigs.RAST.CDS.3488 or ERR1022272.contigs.RAST.CDS.2571

55. glycine reversible transport via sodium symport (GLYt4r)
   Glycine [extracellular] + Sodium [extracellular] <-> Glycine [cytoplasm] + Sodium [cytoplasm]
   Genes: ERR1022272.contigs.RAST.CDS.503

56. H2O Transport via Diffusion (H2Ot)
   H2O [extracellular] <-> H2O [cytoplasm]

57. Heme transport via ABC system (HEMEti), EC 3.6.3.41
   ATP [cytoplasm] + H2O [cytoplasm] + Protoheme [extracellular] -> ADP [cytoplasm] + H+ [cytoplasm] + Protoheme [cytoplasm] + phosphate [cytoplasm]

58. hexanesulfonate transport via ABC system (HEXSabc)
   ATP [cytoplasm] + H2O [cytoplasm] + hexanesulfonate [extracellular] -> ADP [cytoplasm] + H+ [cytoplasm] + hexanesulfonate [cytoplasm] + phosphate [cytoplasm]
   Genes: ERR1022272.contigs.RAST.CDS.3070 and unknown genes

59. Mercury (Hg+2) ABC transporter (HG2abc)
   ATP [cytoplasm] + H2O [cytoplasm] + Hg2+ [cytoplasm] -> ADP [cytoplasm] + H+ [cytoplasm] + Hg2+ [extracellular] + phosphate [cytoplasm]
   Genes: ERR1022272.contigs.RAST.CDS.1455 or ERR1022272.contigs.RAST.CDS.1716 or ERR1022272.contigs.RAST.CDS.1964 or ERR1022272.contigs.RAST.CDS.1454 or ERR1022272.contigs.RAST.CDS.1737 or ERR1022272.contigs.RAST.CDS.1426

60. L-histidine reversible transport via proton symport (HISt2r)
   H+ [extracellular] + L-histidine [extracellular] <-> H+ [cytoplasm] + L-histidine [cytoplasm]

61. Hypoxanthine Transport (HYXNt)
   Hypoxanthine [extracellular] <-> Hypoxanthine [cytoplasm]
   Genes: ERR1022272.contigs.RAST.CDS.2855

62. L-isoleucine transport via ABC system (ILEabc)
   ATP [cytoplasm] + H2O [cytoplasm] + L-isoleucine [extracellular] -> ADP [cytoplasm] + H+ [cytoplasm] + L-isoleucine [cytoplasm] + phosphate [cytoplasm]
   Genes: ERR1022272.contigs.RAST.CDS.2373 or ERR1022272.contigs.RAST.CDS.2369 or ERR1022272.contigs.RAST.CDS.2264 or ERR1022272.contigs.RAST.CDS.2371 or ERR1022272.contigs.RAST.CDS.2372 or ERR1022272.contigs.RAST.CDS.2370

63. L-isoleucine reversible transport via proton symport (ILEt2r)
   H+ [extracellular] + L-isoleucine [extracellular] <-> H+ [cytoplasm] + L-isoleucine [cytoplasm]
   Genes: ERR1022272.contigs.RAST.CDS.1954

64. isethionate transport via ABC system (ISETACabc)
   ATP [cytoplasm] + H2O [cytoplasm] + Isethionic acid [extracellular] -> ADP [cytoplasm] + H+ [cytoplasm] + Isethionic acid [cytoplasm] + phosphate [cytoplasm]
   Genes: ERR1022272.contigs.RAST.CDS.3070 and unknown genes

65. L-cysteate transport via ABC system (LCYSTabc)
   L-cysteate(1-) [extracellular] + ATP [cytoplasm] + H2O [cytoplasm] -> L-cysteate(1-) [cytoplasm] + ADP [cytoplasm] + H+ [cytoplasm] + phosphate [cytoplasm]
   Genes: unknown genes and ERR1022272.contigs.RAST.CDS.3070

66. L-leucine transport via ABC system (LEUabc)
   ATP [cytoplasm] + H2O [cytoplasm] + L-leucine [extracellular] -> ADP [cytoplasm] + H+ [cytoplasm] + L-leucine [cytoplasm] + phosphate [cytoplasm]
   Genes: ERR1022272.contigs.RAST.CDS.2373 or ERR1022272.contigs.RAST.CDS.2369 or ERR1022272.contigs.RAST.CDS.2264 or ERR1022272.contigs.RAST.CDS.2371 or ERR1022272.contigs.RAST.CDS.2372 or ERR1022272.contigs.RAST.CDS.2370

67. L-leucine reversible transport via proton symport (LEUt2r)
   H+ [extracellular] + L-leucine [extracellular] <-> H+ [cytoplasm] + L-leucine [cytoplasm]
   Genes: ERR1022272.contigs.RAST.CDS.1954

68. maltose transport via PEP:Pyr PTS (MALTpts)
   Maltose [extracellular] + Phosphoenolpyruvate [cytoplasm] -> Maltose 6-phosphate [cytoplasm] + Pyruvate [cytoplasm]
   Genes: unknown gene and ERR1022272.contigs.RAST.CDS.341 and (ERR1022272.contigs.RAST.CDS.2325 or ERR1022272.contigs.RAST.CDS.342) and unknown gene

69. D-mannose transport via PEP:Pyr PTS (MANpts)
   D-Mannose [extracellular] + Phosphoenolpyruvate [cytoplasm] -> D-Mannose 6-phosphate [cytoplasm] + Pyruvate [cytoplasm]
   Genes: (ERR1022272.contigs.RAST.CDS.342 or ERR1022272.contigs.RAST.CDS.2325) and unknown genes and ERR1022272.contigs.RAST.CDS.341 and unknown gene

70. L-methionyl-L-alanine transport via ABC system (METALAabc)
   ATP [cytoplasm] + H2O [cytoplasm] + L-methionyl-L-alanine [extracellular] -> ADP [cytoplasm] + H+ [cytoplasm] + L-methionyl-L-alanine [cytoplasm] + phosphate [cytoplasm]
   Genes: ERR1022272.contigs.RAST.CDS.3271 or ERR1022272.contigs.RAST.CDS.3492 or ERR1022272.contigs.RAST.CDS.1615 or ERR1022272.contigs.RAST.CDS.2567 or ERR1022272.contigs.RAST.CDS.363 or ERR1022272.contigs.RAST.CDS.739 or ERR1022272.contigs.RAST.CDS.1543 or ERR1022272.contigs.RAST.CDS.3490 or ERR1022272.contigs.RAST.CDS.737 or ERR1022272.contigs.RAST.CDS.1544 or ERR1022272.contigs.RAST.CDS.1614 or ERR1022272.contigs.RAST.CDS.2568 or ERR1022272.contigs.RAST.CDS.738 or ERR1022272.contigs.RAST.CDS.3491 or ERR1022272.contigs.RAST.CDS.362 or ERR1022272.contigs.RAST.CDS.1547 or ERR1022272.contigs.RAST.CDS.2573 or ERR1022272.contigs.RAST.CDS.2574 or ERR1022272.contigs.RAST.CDS.3519 or ERR1022272.contigs.RAST.CDS.1961 or ERR1022272.contigs.RAST.CDS.735 or ERR1022272.contigs.RAST.CDS.1611 or ERR1022272.contigs.RAST.CDS.802 or ERR1022272.contigs.RAST.CDS.3537 or ERR1022272.contigs.RAST.CDS.359 or ERR1022272.contigs.RAST.CDS.2571 or ERR1022272.contigs.RAST.CDS.3488

71. D-methionine transport via ABC system (METDabc)
   ATP [cytoplasm] + H2O [cytoplasm] + D-Methionine [extracellular] -> ADP [cytoplasm] + H+ [cytoplasm] + D-Methionine [cytoplasm] + phosphate [cytoplasm]
   Genes: (ERR1022272.contigs.RAST.CDS.3119 or ERR1022272.contigs.RAST.CDS.1330) and (ERR1022272.contigs.RAST.CDS.1331 or ERR1022272.contigs.RAST.CDS.3120) and unknown gene

72. L-methionine S-oxide transport via ABC system (METSOX1abc)
   ATP [cytoplasm] + H2O [cytoplasm] + L-Methionine Sulfoxide [extracellular] -> ADP [cytoplasm] + H+ [cytoplasm] + L-Methionine Sulfoxide [cytoplasm] + phosphate [cytoplasm]
   Genes: unknown gene and (ERR1022272.contigs.RAST.CDS.1330 or ERR1022272.contigs.RAST.CDS.3119) and (ERR1022272.contigs.RAST.CDS.3120 or ERR1022272.contigs.RAST.CDS.1331)

73. L-methionine R-oxide transport via ABC system (METSOX2abc)
   ATP [cytoplasm] + H2O [cytoplasm] + L-methionine-R-sulfoxide [extracellular] -> ADP [cytoplasm] + H+ [cytoplasm] + L-methionine-R-sulfoxide [cytoplasm] + phosphate [cytoplasm]
   Genes: unknown gene and (ERR1022272.contigs.RAST.CDS.1331 or ERR1022272.contigs.RAST.CDS.3120) and (ERR1022272.contigs.RAST.CDS.3119 or ERR1022272.contigs.RAST.CDS.1330)

74. L-methionine transport via ABC system (METabc)
   ATP [cytoplasm] + H2O [cytoplasm] + L-methionine [extracellular] -> ADP [cytoplasm] + H+ [cytoplasm] + L-methionine [cytoplasm] + phosphate [cytoplasm]
   Genes: unknown gene and (ERR1022272.contigs.RAST.CDS.3120 or ERR1022272.contigs.RAST.CDS.1331) and (ERR1022272.contigs.RAST.CDS.3119 or ERR1022272.contigs.RAST.CDS.1330)

75. magnesium transport via ABC system (MG2abc), EC 3.6.3.2
   ATP [cytoplasm] + H2O [cytoplasm] + magnesium [extracellular] -> ADP [cytoplasm] + H+ [cytoplasm] + magnesium [cytoplasm] + phosphate [cytoplasm]

76. Menaquinone secretion (menaquinone 7) (MK7te)
   Menaquinone 7 [extracellular] -> Menaquinone 7 [cytoplasm]

77. mannitol transport via PEP:Pyr PTS (MNLpts)
   D-Mannitol [extracellular] + Phosphoenolpyruvate [cytoplasm] -> D-Mannitol 1-phosphate [cytoplasm] + Pyruvate [cytoplasm]
   Genes: ERR1022272.contigs.RAST.CDS.341 and unknown gene and (ERR1022272.contigs.RAST.CDS.2325 or ERR1022272.contigs.RAST.CDS.342) and unknown genes

78. manganese transport in via proton symport (MNt2)
   H+ [extracellular] + Mn2+ [extracellular] -> H+ [cytoplasm] + Mn2+ [cytoplasm]

79. MOPS transport via ABC system (MOPSabc)
   ATP [cytoplasm] + H2O [cytoplasm] + 3-(n-Morpholino)Propanesulfonic Acid [extracellular] -> ADP [cytoplasm] + H+ [cytoplasm] + 3-(n-Morpholino)Propanesulfonic Acid [cytoplasm] + phosphate [cytoplasm]
   Genes: ERR1022272.contigs.RAST.CDS.3070 and unknown genes

80. methanesulfonate transport via ABC system (periplasm) (MSO3abc)
   ATP [cytoplasm] + H2O [cytoplasm] + methanesulfonate [extracellular] -> ADP [cytoplasm] + H+ [cytoplasm] + methanesulfonate [cytoplasm] + phosphate [cytoplasm]
   Genes: ERR1022272.contigs.RAST.CDS.3070 and unknown genes

81. Nicotinic acid transport by proton symport reversible (NACt2r)
   H+ [cytoplasm] + Nicotinate [cytoplasm] <-> H+ [extracellular] + Nicotinate [extracellular]

82. Sodium Proton Antiporter (H:Na Is 1:1) (NAt3_1)
   H+ [extracellular] + Sodium [cytoplasm] <-> H+ [cytoplasm] + Sodium [extracellular]
   Genes: ERR1022272.contigs.RAST.CDS.1296 or (ERR1022272.contigs.RAST.CDS.1296 and (ERR1022272.contigs.RAST.CDS.843 or ERR1022272.contigs.RAST.CDS.3110))

83. Transport of Ammonium ion (NH4tb), EC 3.2.1.18
   Ammonium [extracellular] <-> Ammonium [cytoplasm]

84. nitrate transport via ABC system (NO3abc)
   ATP [cytoplasm] + H2O [cytoplasm] + Nitrate [extracellular] -> ADP [cytoplasm] + H+ [cytoplasm] + Nitrate [cytoplasm] + phosphate [cytoplasm]
   Genes: ERR1022272.contigs.RAST.CDS.518

85. O2 transport in via diffusion (O2t5i)
   O2 [extracellular] -> O2 [cytoplasm]

86. Octadecanoate transport via proton symport (OCDCAt2)
   H+ [extracellular] + octadecanoate (n-C18:0) [extracellular] -> H+ [cytoplasm] + octadecanoate (n-C18:0) [cytoplasm]

87. Lead (Pb+2) ABC transporter (PBt)
   ATP [cytoplasm] + H2O [cytoplasm] + Lead [cytoplasm] -> ADP [cytoplasm] + H+ [cytoplasm] + Lead [extracellular] + phosphate [cytoplasm]
   Genes: ERR1022272.contigs.RAST.CDS.1716 or ERR1022272.contigs.RAST.CDS.1455 or ERR1022272.contigs.RAST.CDS.1964 or ERR1022272.contigs.RAST.CDS.1454 or ERR1022272.contigs.RAST.CDS.1737 or ERR1022272.contigs.RAST.CDS.1426

88. L-phenylalanine reversible transport via proton symport (PHEt2r)
   H+ [extracellular] + L-phenylalanine [extracellular] <-> H+ [cytoplasm] + L-phenylalanine [cytoplasm]

89. phosphate transport via ABC system (PIabc), EC 3.6.3.27
   ATP [cytoplasm] + H2O [cytoplasm] + phosphate [extracellular] -> ADP [cytoplasm] + H+ [cytoplasm] + 2 phosphate [cytoplasm]
   Genes: ERR1022272.contigs.RAST.CDS.2100 and ERR1022272.contigs.RAST.CDS.2099 and ERR1022272.contigs.RAST.CDS.2102 and ERR1022272.contigs.RAST.CDS.2101

90. PIt7ir
   3 Sodium [extracellular] + phosphate [extracellular] -> 3 Sodium [cytoplasm] + phosphate [cytoplasm]
   Genes: ERR1022272.contigs.RAST.CDS.507 or ERR1022272.contigs.RAST.CDS.1083

91. L-proline transport via ABC system (PROabc)
   ATP [cytoplasm] + H2O [cytoplasm] + L-proline [extracellular] -> ADP [cytoplasm] + H+ [cytoplasm] + phosphate [cytoplasm] + L-proline [cytoplasm]
   Genes: ERR1022272.contigs.RAST.CDS.2990

92. proline transporter (PROt4r)
   Sodium [extracellular] + L-proline [extracellular] <-> Sodium [cytoplasm] + L-proline [cytoplasm]
   Genes: ERR1022272.contigs.RAST.CDS.757

93. Putrescine-ABC transport (PTRCabc), EC 3.6.3.31
   ATP [cytoplasm] + H2O [cytoplasm] + Putrescine [extracellular] -> ADP [cytoplasm] + H+ [cytoplasm] + phosphate [cytoplasm] + Putrescine [cytoplasm]
   Genes: (ERR1022272.contigs.RAST.CDS.559 or ERR1022272.contigs.RAST.CDS.1283) and unknown genes and (ERR1022272.contigs.RAST.CDS.1282 or ERR1022272.contigs.RAST.CDS.558) and unknown gene and ERR1022272.contigs.RAST.CDS.561 and (ERR1022272.contigs.RAST.CDS.912 or ERR1022272.contigs.RAST.CDS.560 or ERR1022272.contigs.RAST.CDS.1281 or ERR1022272.contigs.RAST.CDS.3386)

94. riboflavin transport in via proton symport reversible (RIBFLVt2r)
   H+ [extracellular] + Riboflavin [extracellular] <-> H+ [cytoplasm] + Riboflavin [cytoplasm]
   Genes: ERR1022272.contigs.RAST.CDS.942

95. salicin transport via PEP:Pyr PTS (SALCpts)
   Phosphoenolpyruvate [cytoplasm] + Salicin [extracellular] -> Pyruvate [cytoplasm] + Salicin 6-phosphate [cytoplasm]
   Genes: (ERR1022272.contigs.RAST.CDS.2325 or ERR1022272.contigs.RAST.CDS.342) and unknown genes and ERR1022272.contigs.RAST.CDS.341 and unknown gene

96. D sorbitol transport via PEPPyr PTS (SBTpts)
   Phosphoenolpyruvate [cytoplasm] + D-glucitol [extracellular] -> Pyruvate [cytoplasm] + D-Sorbitol 6-phosphate [cytoplasm]
   Genes: unknown gene and ERR1022272.contigs.RAST.CDS.341 and unknown gene and (ERR1022272.contigs.RAST.CDS.342 or ERR1022272.contigs.RAST.CDS.2325) and unknown gene

97. L-serine reversible transport via proton symport (SERt2r)
   H+ [extracellular] + L-serine [extracellular] <-> H+ [cytoplasm] + L-serine [cytoplasm]

98. Siroheme transport via ABC system (SHEMEabc)
   ATP [cytoplasm] + H2O [cytoplasm] + Siroheme [extracellular] -> ADP [cytoplasm] + H+ [cytoplasm] + phosphate [cytoplasm] + Siroheme [cytoplasm]

99. sulfate transport in via proton symport (SO4t2)
   H+ [extracellular] + sulfate [extracellular] <-> H+ [cytoplasm] + sulfate [cytoplasm]
   Genes: ERR1022272.contigs.RAST.CDS.2345

100. spermidine transport via ABC system (SPMDabc), EC 3.6.3.31
   ATP [cytoplasm] + H2O [cytoplasm] + Spermidine [extracellular] -> ADP [cytoplasm] + H+ [cytoplasm] + phosphate [cytoplasm] + Spermidine [cytoplasm]
   Genes: ERR1022272.contigs.RAST.CDS.561 and (ERR1022272.contigs.RAST.CDS.912 or ERR1022272.contigs.RAST.CDS.560 or ERR1022272.contigs.RAST.CDS.1281 or ERR1022272.contigs.RAST.CDS.3386) and (ERR1022272.contigs.RAST.CDS.558 or ERR1022272.contigs.RAST.CDS.1282) and unknown gene and (ERR1022272.contigs.RAST.CDS.559 or ERR1022272.contigs.RAST.CDS.1283) and unknown genes

101. succinate transport via proton symport (SUCCt2r)
   H+ [extracellular] + Succinate [extracellular] <-> H+ [cytoplasm] + Succinate [cytoplasm]

102. sucrose transport via PEP:Pyr PTS (SUCpts), EC 2.7.1.69
   Phosphoenolpyruvate [cytoplasm] + Sucrose [extracellular] -> Pyruvate [cytoplasm] + Sucrose 6-phosphate [cytoplasm]
   Genes: unknown gene and (ERR1022272.contigs.RAST.CDS.342 or ERR1022272.contigs.RAST.CDS.2325) and unknown gene and ERR1022272.contigs.RAST.CDS.341

103. sulfoacetate transport via ABC system (SULFACabc)
   ATP [cytoplasm] + H2O [cytoplasm] + sulfoacetate [extracellular] -> ADP [cytoplasm] + H+ [cytoplasm] + phosphate [cytoplasm] + sulfoacetate [cytoplasm]
   Genes: ERR1022272.contigs.RAST.CDS.3070 and unknown genes

104. taurine transport via ABC system (TAURabc), EC 3.6.3.36
   ATP [cytoplasm] + H2O [cytoplasm] + Taurine [extracellular] -> ADP [cytoplasm] + H+ [cytoplasm] + phosphate [cytoplasm] + Taurine [cytoplasm]
   Genes: (ERR1022272.contigs.RAST.CDS.3070 and unknown genes or ERR1022272.contigs.RAST.CDS.518

105. Thymidine Transport in via Proton Symport Reversible (THMDt2r)
   H+ [extracellular] + Thymidine [extracellular] <-> H+ [cytoplasm] + Thymidine [cytoplasm]

106. Thiamine Transport in via Proton Antiport (THMt3)
   H+ [cytoplasm] + Thiamin [extracellular] <-> H+ [extracellular] + Thiamin [cytoplasm]

107. trehalose transport via PEP:Pyr PTS (TREpts), EC 2.7.1.69
   Phosphoenolpyruvate [cytoplasm] + Trehalose [extracellular] -> Pyruvate [cytoplasm] + alpha,alpha-Trehalose 6-phosphate [cytoplasm]
   Genes: ERR1022272.contigs.RAST.CDS.341 and (ERR1022272.contigs.RAST.CDS.342 or ERR1022272.contigs.RAST.CDS.2325) and unknown genes

108. L-tryptophan reversible transport via proton symport (TRPt2r)
   H+ [extracellular] + L-tryptophan [extracellular] <-> H+ [cytoplasm] + L-tryptophan [cytoplasm]

109. Tetradecanoate transport via proton symport (TTDCAt2)
   H+ [extracellular] + tetradecanoate (n-C14:0) [extracellular] -> H+ [cytoplasm] + tetradecanoate (n-C14:0) [cytoplasm]

110. L-tyrosine reversible transport via proton symport (TYRt2r)
   H+ [extracellular] + L-tyrosine [extracellular] <-> H+ [cytoplasm] + L-tyrosine [cytoplasm]

111. uracil transport in via proton symport reversible (URAt2r)
   H+ [extracellular] + uracil [extracellular] <-> H+ [cytoplasm] + uracil [cytoplasm]
   Genes: ERR1022272.contigs.RAST.CDS.2167

112. L-valine transport via ABC system (VALabc)
   ATP [cytoplasm] + H2O [cytoplasm] + L-valine [extracellular] -> ADP [cytoplasm] + H+ [cytoplasm] + phosphate [cytoplasm] + L-valine [cytoplasm]
   Genes: ERR1022272.contigs.RAST.CDS.2373 or ERR1022272.contigs.RAST.CDS.2369 or ERR1022272.contigs.RAST.CDS.2264 or ERR1022272.contigs.RAST.CDS.2371 or ERR1022272.contigs.RAST.CDS.2372 or ERR1022272.contigs.RAST.CDS.2370

113. L-valine reversible transport via proton symport (VALt2r)
   H+ [extracellular] + L-valine [extracellular] <-> H+ [cytoplasm] + L-valine [cytoplasm]
   Genes: ERR1022272.contigs.RAST.CDS.1954

114. D-Xylose Reversible Transport (XYLt)
   aldehydo-D-xylose [extracellular] <-> aldehydo-D-xylose [cytoplasm]
   Genes: ERR1022272.contigs.RAST.CDS.594

115. zinc transport via ABC system (ZNabc), EC 3.6.3.5
   ATP [cytoplasm] + H2O [cytoplasm] + Zinc [extracellular] -> ADP [cytoplasm] + H+ [cytoplasm] + phosphate [cytoplasm] + Zinc [cytoplasm]
   Genes: ERR1022272.contigs.RAST.CDS.3324 and ERR1022272.contigs.RAST.CDS.3323 and ERR1022272.contigs.RAST.CDS.3322

116. Major Facilitator (Mfs) Tcdb:2.A.18.6.3 (r1144)
   L-glutamate [extracellular] + Sodium [extracellular] -> L-glutamate [cytoplasm] + Sodium [cytoplasm]
   Genes: ERR1022272.contigs.RAST.CDS.3087 or ERR1022272.contigs.RAST.CDS.348 or ERR1022272.contigs.RAST.CDS.349 or ERR1022272.contigs.RAST.CDS.765 or ERR1022272.contigs.RAST.CDS.839

117. Y+Lat2 Utilized Transport (r1667)
   L-arginine [extracellular] + Ornithine [cytoplasm] <-> L-arginine [cytoplasm] + Ornithine [extracellular]
   Genes: ERR1022272.contigs.RAST.CDS.314 or ERR1022272.contigs.RAST.CDS.1848 or ERR1022272.contigs.RAST.CDS.1336 or ERR1022272.contigs.RAST.CDS.3263 or ERR1022272.contigs.RAST.CDS.1840

118. Major Facilitator(MFS) TCDB:2.A.1.14.6 (r2137)
   Chloride [extracellular] <-> Chloride [cytoplasm]

119. Copper transport via ABC system (Cuabc), EC 3.6.3.4
   ATP [cytoplasm] + Cu2+ [extracellular] + H2O [cytoplasm] -> ADP [cytoplasm] + Cu2+ [cytoplasm] + H+ [cytoplasm] + phosphate [cytoplasm]
   Genes: ERR1022272.contigs.RAST.CDS.1454 or ERR1022272.contigs.RAST.CDS.1737 or ERR1022272.contigs.RAST.CDS.1455 or ERR1022272.contigs.RAST.CDS.1716 or ERR1022272.contigs.RAST.CDS.1964 or ERR1022272.contigs.RAST.CDS.1426

120. Copper export via ATPase (Cut1), EC 3.6.3, 3.6.3.4
   ATP [cytoplasm] + Cu2+ [cytoplasm] + H2O [cytoplasm] -> ADP [cytoplasm] + Cu2+ [extracellular] + H+ [cytoplasm] + phosphate [cytoplasm]
   Genes: ERR1022272.contigs.RAST.CDS.1964 or ERR1022272.contigs.RAST.CDS.1716 or ERR1022272.contigs.RAST.CDS.1455 or ERR1022272.contigs.RAST.CDS.1737 or ERR1022272.contigs.RAST.CDS.1454 or ERR1022272.contigs.RAST.CDS.1426

121. potassium transport via uniport reversible (facilitated diffusion) (Kt1r)
   potassium [extracellular] <-> potassium [cytoplasm]

122. potassium proton antiporter irreversible (Kt3)
   H+ [extracellular] + potassium [cytoplasm] -> H+ [cytoplasm] + potassium [extracellular]
   Genes: ERR1022272.contigs.RAST.CDS.568 or ERR1022272.contigs.RAST.CDS.3418 or ERR1022272.contigs.RAST.CDS.853 or ERR1022272.contigs.RAST.CDS.3417 or ERR1022272.contigs.RAST.CDS.567 or ERR1022272.contigs.RAST.CDS.852

123. D-ribose transport out via ABC system (RIBABCte)
   ATP [cytoplasm] + H2O [cytoplasm] + D-ribose [cytoplasm] -> ADP [cytoplasm] + H+ [cytoplasm] + phosphate [cytoplasm] + D-ribose [extracellular]
   Genes: unknown gene and ERR1022272.contigs.RAST.CDS.2250 and (ERR1022272.contigs.RAST.CDS.2246 or ERR1022272.contigs.RAST.CDS.2125 or ERR1022272.contigs.RAST.CDS.1549 or ERR1022272.contigs.RAST.CDS.1593 or ERR1022272.contigs.RAST.CDS.2263 or ERR1022272.contigs.RAST.CDS.2248) and ERR1022272.contigs.RAST.CDS.2249

124. D-ribose transport via ABC system (RIBabc), EC 3.6.3.17
   ATP [cytoplasm] + H2O [cytoplasm] + D-ribose [extracellular] -> ADP [cytoplasm] + H+ [cytoplasm] + phosphate [cytoplasm] + D-ribose [cytoplasm]
   Genes: unknown gene and ERR1022272.contigs.RAST.CDS.2250 and (ERR1022272.contigs.RAST.CDS.2248 or ERR1022272.contigs.RAST.CDS.2263 or ERR1022272.contigs.RAST.CDS.1593 or ERR1022272.contigs.RAST.CDS.1549 or ERR1022272.contigs.RAST.CDS.2246 or ERR1022272.contigs.RAST.CDS.2125) and ERR1022272.contigs.RAST.CDS.2249